A KEGG organism pathway
Organism: Streptomyces calvus (Prokaryotes > Bacteria > Actinomycetota > Streptomyces)
The steps and any description are KEGG's general ones. This genome's genes are matched to them by orthology.

Reaction sequence 1 (genes listed for only part of it):
1. Palmitoyl-CoA => trans-Hexadec-2-enoyl-CoA. Palmitoyl-CoA + FAD <=> trans-Hexadec-2-enoyl-CoA + FADH2 (R01279, EC 1.3.3.6, 1.3.8.7, 1.3.8.8). Catalysed by acyl-CoA oxidase: CD934_18120; acyl-CoA dehydrogenase: CD934_27240; long-chain-acyl-CoA dehydrogenase: CD934_21375.
2. trans-Hexadec-2-enoyl-CoA <=> (S)-3-Hydroxyhexadecanoyl-CoA. (S)-3-Hydroxyhexadecanoyl-CoA <=> trans-Hexadec-2-enoyl-CoA + H2O (R04738, EC 4.2.1.17). Catalysed by enoyl-CoA hydratase: CD934_09765; 3-hydroxyacyl-CoA dehydrogenase / enoyl-CoA hydratase / 3-hydroxybutyryl-CoA epimerase: CD934_03405.
3. (S)-3-Hydroxyhexadecanoyl-CoA <=> 3-Oxopalmitoyl-CoA. (S)-3-Hydroxyhexadecanoyl-CoA + NAD+ <=> 3-Oxopalmitoyl-CoA + NADH + H+ (R04737, EC 1.1.1.35). Catalysed by 3-hydroxyacyl-CoA dehydrogenase / enoyl-CoA hydratase / 3-hydroxybutyryl-CoA epimerase: CD934_03405.
4. 3-Oxopalmitoyl-CoA <=> Tetradecanoyl-CoA + Acetyl-CoA. Tetradecanoyl-CoA + Acetyl-CoA <=> CoA + 3-Oxopalmitoyl-CoA (R03991, EC 2.3.1.16). Catalysed by acetyl-CoA acyltransferase: CD934_06450, CD934_29160.
5. Tetradecanoyl-CoA => trans-Tetradec-2-enoyl-CoA. Tetradecanoyl-CoA + FAD <=> trans-Tetradec-2-enoyl-CoA + FADH2 (R03990, EC 1.3.3.6, 1.3.8.7, 1.3.8.8). Catalysed by acyl-CoA oxidase: CD934_18120; acyl-CoA dehydrogenase: CD934_27240; long-chain-acyl-CoA dehydrogenase: CD934_21375.
6. trans-Tetradec-2-enoyl-CoA <=> (S)-3-Hydroxytetradecanoyl-CoA. (S)-3-Hydroxytetradecanoyl-CoA <=> trans-Tetradec-2-enoyl-CoA + H2O (R04740, EC 4.2.1.17). Catalysed by enoyl-CoA hydratase: CD934_09765; 3-hydroxyacyl-CoA dehydrogenase / enoyl-CoA hydratase / 3-hydroxybutyryl-CoA epimerase: CD934_03405.
7. (S)-3-Hydroxytetradecanoyl-CoA <=> 3-Oxotetradecanoyl-CoA. (S)-3-Hydroxytetradecanoyl-CoA + NAD+ <=> 3-Oxotetradecanoyl-CoA + NADH (R04739, EC 1.1.1.35). Catalysed by 3-hydroxyacyl-CoA dehydrogenase / enoyl-CoA hydratase / 3-hydroxybutyryl-CoA epimerase: CD934_03405.
8. 3-Oxotetradecanoyl-CoA <=> Lauroyl-CoA + Acetyl-CoA. Lauroyl-CoA + Acetyl-CoA <=> CoA + 3-Oxotetradecanoyl-CoA (R03858, EC 2.3.1.16). Catalysed by acetyl-CoA acyltransferase: CD934_06450, CD934_29160.
9. Lauroyl-CoA => 2-trans-Dodecenoyl-CoA. Lauroyl-CoA + FAD <=> 2-trans-Dodecenoyl-CoA + FADH2 (R03857, EC 1.3.3.6, 1.3.8.7, 1.3.8.8). Catalysed by acyl-CoA oxidase: CD934_18120; acyl-CoA dehydrogenase: CD934_27240; long-chain-acyl-CoA dehydrogenase: CD934_21375.
10. 2-trans-Dodecenoyl-CoA <=> (S)-3-Hydroxydodecanoyl-CoA. (S)-3-Hydroxydodecanoyl-CoA <=> 2-trans-Dodecenoyl-CoA + H2O (R04170, EC 4.2.1.17). Catalysed by enoyl-CoA hydratase: CD934_09765; 3-hydroxyacyl-CoA dehydrogenase / enoyl-CoA hydratase / 3-hydroxybutyryl-CoA epimerase: CD934_03405.
11. (S)-3-Hydroxydodecanoyl-CoA <=> 3-Oxododecanoyl-CoA. (S)-3-Hydroxydodecanoyl-CoA + NAD+ <=> 3-Oxododecanoyl-CoA + NADH + H+ (R04741, EC 1.1.1.35). Catalysed by 3-hydroxyacyl-CoA dehydrogenase / enoyl-CoA hydratase / 3-hydroxybutyryl-CoA epimerase: CD934_03405.
12. 3-Oxododecanoyl-CoA <=> Decanoyl-CoA + Acetyl-CoA. Decanoyl-CoA + Acetyl-CoA <=> CoA + 3-Oxododecanoyl-CoA (R04742, EC 2.3.1.16). Catalysed by acetyl-CoA acyltransferase: CD934_06450, CD934_29160.
13. Decanoyl-CoA => trans-Dec-2-enoyl-CoA. Decanoyl-CoA + FAD <=> trans-Dec-2-enoyl-CoA + FADH2 (R04754, EC 1.3.3.6, 1.3.8.7, 1.3.8.8). Catalysed by acyl-CoA oxidase: CD934_18120; acyl-CoA dehydrogenase: CD934_27240; long-chain-acyl-CoA dehydrogenase: CD934_21375.
14. trans-Dec-2-enoyl-CoA <=> (S)-Hydroxydecanoyl-CoA. (S)-Hydroxydecanoyl-CoA <=> trans-Dec-2-enoyl-CoA + H2O (R04744, EC 4.2.1.17). Catalysed by enoyl-CoA hydratase: CD934_09765; 3-hydroxyacyl-CoA dehydrogenase / enoyl-CoA hydratase / 3-hydroxybutyryl-CoA epimerase: CD934_03405.
15. (S)-Hydroxydecanoyl-CoA <=> 3-Oxodecanoyl-CoA. Reaction R04743. No gene is listed for this step.
16. 3-Oxodecanoyl-CoA <=> Octanoyl-CoA + Acetyl-CoA. Octanoyl-CoA + Acetyl-CoA <=> CoA + 3-Oxodecanoyl-CoA (R03778, EC 2.3.1.16). Catalysed by acetyl-CoA acyltransferase: CD934_06450, CD934_29160.
17. Octanoyl-CoA => trans-Oct-2-enoyl-CoA. Octanoyl-CoA + FAD <=> trans-Oct-2-enoyl-CoA + FADH2 (R03777, EC 1.3.3.6, 1.3.8.7, 1.3.8.8). Catalysed by acyl-CoA oxidase: CD934_18120; acyl-CoA dehydrogenase: CD934_27240; long-chain-acyl-CoA dehydrogenase: CD934_21375.
18. trans-Oct-2-enoyl-CoA <=> (S)-3-Hydroxyoctanoyl-CoA. (S)-3-Hydroxyoctanoyl-CoA <=> trans-Oct-2-enoyl-CoA + H2O (R04746, EC 4.2.1.17). Catalysed by enoyl-CoA hydratase: CD934_09765; 3-hydroxyacyl-CoA dehydrogenase / enoyl-CoA hydratase / 3-hydroxybutyryl-CoA epimerase: CD934_03405.
19. (S)-3-Hydroxyoctanoyl-CoA <=> 3-Oxooctanoyl-CoA. (S)-3-Hydroxyoctanoyl-CoA + NAD+ <=> 3-Oxooctanoyl-CoA + NADH + H+ (R04745, EC 1.1.1.35). Catalysed by 3-hydroxyacyl-CoA dehydrogenase / enoyl-CoA hydratase / 3-hydroxybutyryl-CoA epimerase: CD934_03405.
20. 3-Oxooctanoyl-CoA <=> Hexanoyl-CoA + Acetyl-CoA. Hexanoyl-CoA + Acetyl-CoA <=> CoA + 3-Oxooctanoyl-CoA (R04747, EC 2.3.1.16). Catalysed by acetyl-CoA acyltransferase: CD934_06450, CD934_29160.
21. Hexanoyl-CoA => trans-Hex-2-enoyl-CoA. Hexanoyl-CoA + FAD <=> trans-Hex-2-enoyl-CoA + FADH2 (R04751, EC 1.3.3.6, 1.3.8.7, 1.3.8.8). Catalysed by acyl-CoA oxidase: CD934_18120; acyl-CoA dehydrogenase: CD934_27240; long-chain-acyl-CoA dehydrogenase: CD934_21375.
22. trans-Hex-2-enoyl-CoA <=> (S)-Hydroxyhexanoyl-CoA. (S)-Hydroxyhexanoyl-CoA <=> trans-Hex-2-enoyl-CoA + H2O (R04749, EC 4.2.1.17). Catalysed by enoyl-CoA hydratase: CD934_09765; 3-hydroxyacyl-CoA dehydrogenase / enoyl-CoA hydratase / 3-hydroxybutyryl-CoA epimerase: CD934_03405.
23. (S)-Hydroxyhexanoyl-CoA <=> 3-Oxohexanoyl-CoA. (S)-Hydroxyhexanoyl-CoA + NAD+ <=> 3-Oxohexanoyl-CoA + NADH + H+ (R04748, EC 1.1.1.35). Catalysed by 3-hydroxyacyl-CoA dehydrogenase / enoyl-CoA hydratase / 3-hydroxybutyryl-CoA epimerase: CD934_03405.
24. 3-Oxohexanoyl-CoA <=> Butanoyl-CoA + Acetyl-CoA. Acetyl-CoA + Butanoyl-CoA <=> CoA + 3-Oxohexanoyl-CoA (R01177, EC 2.3.1.16, 2.3.1.9). Catalysed by acetyl-CoA C-acetyltransferase: CD934_03410, CD934_10115, CD934_17755, CD934_19940; acetyl-CoA acyltransferase: CD934_06450, CD934_29160.
25. Butanoyl-CoA => Crotonoyl-CoA. Butanoyl-CoA + FAD <=> FADH2 + Crotonoyl-CoA (R01175, EC 1.3.3.6, 1.3.8.7). Catalysed by acyl-CoA oxidase: CD934_18120; acyl-CoA dehydrogenase: CD934_27240.
26. Crotonoyl-CoA <=> (S)-3-Hydroxybutanoyl-CoA. (S)-3-Hydroxybutanoyl-CoA <=> Crotonoyl-CoA + H2O (R03026, EC 4.2.1.17). Catalysed by enoyl-CoA hydratase: CD934_09765; 3-hydroxyacyl-CoA dehydrogenase / enoyl-CoA hydratase / 3-hydroxybutyryl-CoA epimerase: CD934_03405.
27. (S)-3-Hydroxybutanoyl-CoA <=> Acetoacetyl-CoA. (S)-3-Hydroxybutanoyl-CoA + NAD+ <=> Acetoacetyl-CoA + NADH + H+ (R01975, EC 1.1.1.35). Catalysed by 3-hydroxyacyl-CoA dehydrogenase / enoyl-CoA hydratase / 3-hydroxybutyryl-CoA epimerase: CD934_03405.
28. Acetoacetyl-CoA <=> Acetyl-CoA. 2 Acetyl-CoA <=> CoA + Acetoacetyl-CoA (R00238, EC 2.3.1.16, 2.3.1.9). Catalysed by acetyl-CoA C-acetyltransferase: CD934_03410, CD934_10115, CD934_17755, CD934_19940; acetyl-CoA acyltransferase: CD934_06450, CD934_29160.

Further reactions:
  Hexadecanoic acid <=> Palmitoyl-CoA. ATP + Hexadecanoic acid + CoA <=> AMP + Palmitoyl-CoA + Diphosphate (R01280, EC 6.2.1.3). Catalysed by long-chain-fatty-acid---CoA ligase: CD934_00560, CD934_01950, CD934_04260, CD934_17760, CD934_22510, CD934_24835, CD934_27220, CD934_29270.
  (S)-3-Hydroxybutanoyl-CoA <=> (R)-3-Hydroxybutanoyl-CoA (R03276, EC 5.1.2.3). Catalysed by 3-hydroxyacyl-CoA dehydrogenase / enoyl-CoA hydratase / 3-hydroxybutyryl-CoA epimerase: CD934_03405.
  Glutaryl-CoA => Crotonoyl-CoA. Glutaryl-CoA + FAD <=> FADH2 + Crotonoyl-CoA + CO2 (R02487, EC 1.3.8.6). Catalysed by glutaryl-CoA dehydrogenase: CD934_26985.
  Primary alcohol <=> Aldehyde. Primary alcohol + NAD+ <=> Aldehyde + NADH + H+ (R00623, EC 1.1.1.1). Catalysed by S-(hydroxymethyl)glutathione dehydrogenase / alcohol dehydrogenase: CD934_27155; alcohol dehydrogenase, propanol-preferring: CD934_21630.
  Aldehyde <=> Fatty acid. Aldehyde + NAD+ + H2O <=> Fatty acid + NADH + H+ (R00631, EC 1.2.1.3). Catalysed by aldehyde dehydrogenase (NAD+): CD934_12175, CD934_16800, CD934_27150.
  Oxidized rubredoxin => Reduced rubredoxin. 2 Reduced rubredoxin + NAD+ + H+ <=> 2 Oxidized rubredoxin + NADH (R02000, EC 1.18.1.3). Catalysed by 3-phenylpropionate/trans-cinnamate dioxygenase ferredoxin reductase component: CD934_22885, CD934_23980, CD934_24975.

Name of this pathway: Fatty acid degradation - Streptomyces calvus
KEGG pathway sast00071
Class: Metabolism > Lipid metabolism

Modules complete in this genome:
  beta-Oxidation, acyl-CoA synthesis (M00086)
  beta-Oxidation (M00087)
